Pantothenate/CoA biosynthesis in Ectothiorhodospira BSL-9

Genome GCF_001632845.1 (Gammaproteobacteria); 7 of 13 orthologous groups present.

- PanB, Ketopantoate hydroxymethyltransferase (COG0413; EC 2.1.2.11): ECTOBSL9_RS09505 (WP_063464836.1, 271 aa)
  (6R)-5,10-methylene-5,6,7,8-tetrahydrofolate + 3-methyl-2-oxobutanoate + H2O = 2-dehydropantoate + (6S)-5,6,7,8-tetrahydrofolate
- PanD, Aspartate 1-decarboxylase (COG0853; EC 4.1.1.11): ECTOBSL9_RS09515 (WP_063464838.1, 126 aa)
  L-aspartate + H(+) = beta-alanine + CO2
- GadA, Aspartate 1-decarboxylase (COG0076; EC 4.1.1.11): ECTOBSL9_RS11305 (WP_063465140.1, 461 aa)
  L-aspartate + H(+) = beta-alanine + CO2
- PanC, Pantothenate synthetase (pantoate--beta-alanine ligase, AMP-forming) (COG0414; EC 6.3.2.1): ECTOBSL9_RS09510 (WP_063464837.1, 286 aa)
  (R)-pantoate + beta-alanine + ATP = (R)-pantothenate + AMP + diphosphate + H(+)
- CoaBC, Phosphopantothenoylcysteine synthetase (COG0452; EC 4.1.1.36;EC 6.3.2.5): ECTOBSL9_RS05710 (WP_063464259.1, 401 aa)
  N-[(R)-4-phosphopantothenoyl]-L-cysteine + H(+) = (R)-4'-phosphopantetheine + CO2; (R)-4'-phosphopantothenate + L-cysteine + CTP = N-[(R)-4-phosphopantothenoyl]-L-cysteine + CMP + diphosphate + H(+)
- CoaD, Phosphopantetheine adenylyltransferase (COG0669; EC 2.7.7.3): ECTOBSL9_RS01860 (WP_063463627.1, 159 aa)
  (R)-4'-phosphopantetheine + ATP + H(+) = 3'-dephospho-CoA + diphosphate
- CoaE, Dephospho-CoA kinase (COG0237; EC 2.7.1.24): ECTOBSL9_RS01965 (WP_063463644.1, 199 aa)
  3'-dephospho-CoA + ATP = ADP + CoA + H(+)
Not found in this genome: PanE (COG1893), aPPS (COG1701), CoaA (COG1072), PanK (COG5146), PoK (COG1829), CAB4 (COG1019)
